Alpha-ribazole biosynthesis in Burkholderia mallei ATCC 23344

Class: Nucleoside biosynthesis. Proteins placed by automatic annotation (unreviewed entries).

Sub-pathway: alpha-ribazole from 5,6-dimethylbenzimidazole
Step 1 of 2: nicotinate-nucleotide--dimethylbenzimidazole phosphoribosyltransferase (EC 2.4.2.21). Genes: cobT (BMA0688, A0A0H2WID8)
  5,6-dimethylbenzimidazole + nicotinate beta-D-ribonucleotide = alpha-ribazole 5'-phosphate + nicotinate + H(+) [RHEA:11196]
